A KEGG organism pathway
Organism: Haliotis rufescens (red abalone) (Eukaryotes > Animals > other Protostomes > Mollusks)
The steps and any description are KEGG's general ones. This genome's genes are matched to them by orthology.

Reaction sequence 1 (genes listed for only part of it):
1. Heparan sulfate <=> (GlcA)2 (GlcN)1 (GlcNAc)1 (LIdoA)1 (S)4. Heparan sulfate + H2O <=> Heparan sulfate + G13034 (R07811, EC 3.2.1.166). Catalysed by heparanase: 124110777, 124110789, 124110790, 124116504, 124116509, 124116511, 124116512, 124116513, 124116514, 124116521, 124116522, 124116523, 124116527, 124116534, 124116535, 124116536, 124116537, 124121777, 124121783, 124121785, 124125343, 124125344, 124125350, 124125351, 124129035, 124129036, 124129047, 124129102, 124129103, 124139296, 125378666, 125378668, 125378681, 125378683.
2. (GlcA)2 (GlcN)1 (GlcNAc)1 (LIdoA)1 (S)4 => (GlcA)2 (GlcN)1 (GlcNAc)1 (LIdoA)1 (S)3. G13034 + H2O <=> G13035 + Sulfate (R07812, EC 3.1.6.13). Catalysed by iduronate 2-sulfatase: 124112807, 124112980, 124113001, 124118457, 124118983, 124118984, 124122656, 124122661, 124132900, 124149615, 124152520, 124152521, 124152523, 124152524, 124152526, 124152528, 124152530, 124152531, 124152532, 124152533, 124152534, 124152535, 124152538.
3. (GlcA)2 (GlcN)1 (GlcNAc)1 (LIdoA)1 (S)3 => (GlcA)2 (GlcN)1 (GlcNAc)1 (S)3. G13035 + H2O <=> G13036 + L-Iduronic acid (R07813, EC 3.2.1.76). Catalysed by L-iduronidase: 124114669, 124143040, 124143041.
4. (GlcA)2 (GlcN)1 (GlcNAc)1 (S)3 => (GlcA)2 (GlcN)1 (GlcNAc)1 (S)2. G13036 + H2O <=> G13037 + Sulfate (R07814, EC 3.10.1.1). Catalysed by N-sulfoglucosamine sulfohydrolase: 124113807, 124119286, 124134918, 124151766, 124152992.
5. (GlcA)2 (GlcN)1 (GlcNAc)1 (S)2 => (GlcA)2 (GlcNAc)2 (S)2. Acetyl-CoA + G13037 <=> CoA + G13038 (R07815, EC 2.3.1.78). Catalysed by heparan-alpha-glucosaminide N-acetyltransferase: 124115624, 124132561.
6. (GlcA)2 (GlcNAc)2 (S)2 => (GlcA)2 (GlcNAc)1 (S)2. G13038 + H2O <=> G13039 + N-Acetyl-D-glucosamine (R07816, EC 3.2.1.50). Catalysed by alpha-N-acetylglucosaminidase: 124135580, 124135581.
7. (GlcA)2 (GlcNAc)1 (S)2 => (GlcA)2 (GlcNAc)1 (S)1. Reaction R07817. No gene is listed for this step.
8. (GlcA)2 (GlcNAc)1 (S)1 => (GlcA)1 (GlcNAc)1 (S)1. G13040 + H2O <=> G09660 + D-Glucuronate (R07818, EC 3.2.1.31). Catalysed by beta-glucuronidase: 124128514, 124140231.
9. (GlcA)1 (GlcNAc)1 (S)1 => (GlcA)1 (GlcNAc)1. G09660 + H2O <=> G02632 + Sulfate (R07819, EC 3.1.6.14). Catalysed by N-acetylglucosamine-6-sulfatase: 124116039, 124116040, 124116042, 124117774, 124117782.

Reaction sequence 2 (genes listed for only part of it):
1. Keratan sulfate => (Gal)2 (GlcNAc)2 (S)3. Reaction R07805. No gene is listed for this step.
2. (Gal)2 (GlcNAc)2 (S)3 => (Gal)2 (GlcNAc)2 (S)2. G01945 + H2O <=> G01977 + Sulfate (R07806, EC 3.1.6.4). Catalysed by N-acetylgalactosamine-6-sulfatase: 124112853.
3. (Gal)2 (GlcNAc)2 (S)2 => (Gal)1 (GlcNAc)2 (S)2. G01977 + H2O <=> G13073 + D-Galactose (R07807, EC 3.2.1.23). Catalysed by beta-galactosidase: 124118633, 124123086.
4. (Gal)1 (GlcNAc)2 (S)2 => (Gal)1 (GlcNAc)2 (S)1. G13073 + H2O <=> G13074 + Sulfate (R07808, EC 3.1.6.14). Catalysed by N-acetylglucosamine-6-sulfatase: 124116039, 124116040, 124116042, 124117774, 124117782.
5. (Gal)1 (GlcNAc)2 (S)1 => (Gal)1 (GlcNAc)1 (S)1. G13074 + H2O <=> G01391 + N-Acetyl-D-glucosamine (R07809, EC 3.2.1.52). Catalysed by hexosaminidase: 124113383, 124113430, 124113514, 124133827, 124133952, 124145608, 124150097.
* Alternative to steps 4-5: (Gal)1 (GlcNAc)2 (S)2 => (Gal)1 (GlcNAc)1 (S)1. G13073 + H2O <=> G01391 + N-Acetyl-D-glucosamine 6-sulfate (R07810, EC 3.2.1.52). Catalysed by hexosaminidase: 124113383, 124113430, 124113514, 124133827, 124133952, 124145608, 124150097.

Reaction sequence 3 (genes listed for only part of it):
1. Dermatan sulfate => (GalNAc)2 (GlcA)1 (LIdoA)1 (S)3. Reaction R07820. No gene is listed for this step.
2. (GalNAc)2 (GlcA)1 (LIdoA)1 (S)3 => (GalNAc)2 (GlcA)1 (LIdoA)1 (S)2. G13041 + H2O <=> G13042 + Sulfate (R07821, EC 3.1.6.13). Catalysed by iduronate 2-sulfatase: 124112807, 124112980, 124113001, 124118457, 124118983, 124118984, 124122656, 124122661, 124132900, 124149615, 124152520, 124152521, 124152523, 124152524, 124152526, 124152528, 124152530, 124152531, 124152532, 124152533, 124152534, 124152535, 124152538.
3. (GalNAc)2 (GlcA)1 (LIdoA)1 (S)2 => (GalNAc)2 (GlcA)1 (S)2. G13042 + H2O <=> G12336 + L-Iduronic acid (R07822, EC 3.2.1.76). Catalysed by L-iduronidase: 124114669, 124143040, 124143041.
4. (GalNAc)2 (GlcA)1 (S)2 => (GalNAc)2 (GlcA)1 (S)1. G12336 + H2O <=> G13043 + Sulfate (R07823, EC 3.1.6.12). Catalysed by arylsulfatase B: 124112822, 124113120, 124113136, 124113181, 124113216, 124117736, 124117737, 124117738, 124117739, 124117740, 124118160, 124118166, 124118167, 124118182, 124121090, 124121861, 124121947, 124122502, 124124486, 124126041, 124126043, 124126044, 124127423, 124128298, 124129229, 124134912, 124134913, 124134914, 124137818, 124142654, 124142661, 124142672, 124142691, 124142705, 124142712, 124143421, 124143696, 124143795, 124143802, 124143811, 124143822, 124143839, 124143844, 124143845, 124143851, 124143862, 124143874, 124145690, 124145792, 124145805, 124147767, 124147768, 124151544, 124151545, 124151555, 124151556.
5. (GalNAc)2 (GlcA)1 (S)1 => DWA-2. G13043 + H2O <=> DWA-2 + N-Acetylgalactosamine (R07824, EC 3.2.1.35). Catalysed by hyaluronoglucosaminidase: 124129470.

Further reactions:
* (GalNAc)2 (GlcA)1 (S)2 => DWA-2. G12336 + H2O <=> DWA-2 + N-Acetylgalactosamine 4-sulfate (R07825, EC 3.2.1.35). Catalysed by hyaluronoglucosaminidase: 124129470.
* Hyaluronic acid => (GlcA)2 (GlcNAc)2. Hyaluronic acid + H2O <=> Hyaluronic acid + G00526 (R10905, EC 3.2.1.35). Catalysed by hyaluronoglucosaminidase: 124129470.
* (GlcA)2 (GlcNAc)2 => (GlcA)1 (GlcNAc)2. G00526 + H2O <=> G00711 + D-Glucuronate (R10830, EC 3.2.1.31). Catalysed by beta-glucuronidase: 124128514, 124140231.

The pathway described above: Glycosaminoglycan degradation - Haliotis rufescens (red abalone)
KEGG pathway hrf00531
Class: Metabolism > Glycan biosynthesis and metabolism

Modules complete in this genome:
* Dermatan sulfate degradation (M00076)
* Chondroitin sulfate degradation (M00077)
* Heparan sulfate degradation (M00078)
* Keratan sulfate degradation (M00079)
